ADP-L-glycero-beta-D-manno-heptose biosynthesis in Rubinisphaera italica

Class: Nucleotide-sugar biosynthesis. Proteins placed by automatic annotation (unreviewed entries).

Sub-pathway: ADP-L-glycero-beta-D-manno-heptose from D-glycero-beta-D-manno-heptose 7-phosphate
Step 1 of 4: D-glycero-beta-D-manno-heptose-7-phosphate kinase (EC 2.7.1.167); D-glycero-beta-D-manno-heptose 1-phosphate adenylyltransferase (EC 2.7.7.70). Genes: hldE (Pan54_48760, A0A5C5XPW8)
  D-glycero-beta-D-manno-heptose 7-phosphate + ATP = D-glycero-beta-D-manno-heptose 1,7-bisphosphate + ADP + H(+) [RHEA:27473]
  D-glycero-beta-D-manno-heptose 1-phosphate + ATP + H(+) = ADP-D-glycero-beta-D-manno-heptose + diphosphate [RHEA:27465]
